Organism: Lachnoanaerobaculum saburreum F0468. Proteins placed by automatic annotation (unreviewed entries).

Sub-pathway: CDP-diacylglycerol from sn-glycerol 3-phosphate
Step 3 of 3: phosphatidate cytidylyltransferase (EC 2.7.7.41). Genes: cdsA (HMPREF9970_1384, I0RBK8)
  a 1,2-diacyl-sn-glycero-3-phosphate + CTP + H(+) = a CDP-1,2-diacyl-sn-glycerol + diphosphate [RHEA:16229]

Pathway: CDP-diacylglycerol biosynthesis (phospholipid metabolism) in Lachnoanaerobaculum saburreum F0468.
